Thiamine diphosphate biosynthesis in Henningerozyma blattae CBS 6284

Class: Cofactor biosynthesis. Proteins placed by automatic annotation (unreviewed entries).

Sub-pathway: thiamine diphosphate from thiamine
Step 1 of 1: thiamine diphosphokinase (EC 2.7.6.2). Genes: TBLA0D01920 (TBLA_0D01920, I2H2U7)
  thiamine + ATP = thiamine diphosphate + AMP + H(+) [RHEA:11576]

Sub-pathway: thiamine phosphate from 4-amino-2-methyl-5-diphosphomethylpyrimidine and 4-methyl-5-(2-phosphoethyl)-thiazole
Step 1 of 1: thiamine phosphate synthase (EC 2.5.1.3); hydroxyethylthiazole kinase (EC 2.7.1.50). Genes: TBLA0A06110 (TBLA_0A06110, I2GWA2)
  2-[(2R,5Z)-2-carboxy-4-methylthiazol-5(2H)-ylidene]ethyl phosphate + 4-amino-2-methyl-5-(diphosphooxymethyl)pyrimidine + 2 H(+) = thiamine phosphate + CO2 + diphosphate [RHEA:47844]
  4-methyl-5-(2-phosphooxyethyl)-thiazole + 4-amino-2-methyl-5-(diphosphooxymethyl)pyrimidine + H(+) = thiamine phosphate + diphosphate [RHEA:22328]
  2-(2-carboxy-4-methylthiazol-5-yl)ethyl phosphate + 4-amino-2-methyl-5-(diphosphooxymethyl)pyrimidine + 2 H(+) = thiamine phosphate + CO2 + diphosphate [RHEA:47848]
  5-(2-hydroxyethyl)-4-methylthiazole + ATP = 4-methyl-5-(2-phosphooxyethyl)-thiazole + ADP + H(+) [RHEA:24212]
